Fatty acid biosynthesis in Neisseria elongata subsp. glycolytica ATCC 29315

Class: Lipid metabolism. Proteins placed by automatic annotation (unreviewed entries).

Member: enoyl-[acyl-carrier-protein] reductase (NADH) (EC 1.3.1.9). Genes: NELON_10485 (D4DS05)
  a 2,3-saturated acyl-[ACP] + NAD(+) = a (2E)-enoyl-[ACP] + NADH + H(+) [RHEA:10240]
Member: beta-ketoacyl-[acyl-carrier-protein] synthase III (EC 2.3.1.180). Genes: fabH (NELON_02615, D4DT67)
  malonyl-[ACP] + acetyl-CoA + H(+) = 3-oxobutanoyl-[ACP] + CO2 + CoA [RHEA:12080]
Member: 3-hydroxyacyl-[acyl-carrier-protein] dehydratase (EC 4.2.1.59); trans-2-decenoyl-[acyl-carrier-protein] isomerase (EC 5.3.3.14). Genes: fabA (NELON_03810, D4DQY4)
  a (3R)-hydroxyacyl-[ACP] = a (2E)-enoyl-[ACP] + H2O [RHEA:13097]
  (3R)-hydroxydecanoyl-[ACP] = (2E)-decenoyl-[ACP] + H2O [RHEA:41860]
  (2E)-decenoyl-[ACP] = (3Z)-decenoyl-[ACP] [RHEA:23568]
Member: 3-oxoacyl-[acyl-carrier-protein] reductase (EC 1.1.1.100). Genes: fabG (NELON_04685, D4DU01)
  a (3R)-hydroxyacyl-[ACP] + NADP(+) = a 3-oxoacyl-[ACP] + NADPH + H(+) [RHEA:17397]
Member: beta-ketoacyl-[acyl-carrier-protein] synthase I (EC 2.3.1.41); beta-ketoacyl-[acyl-carrier-protein] synthase II (EC 2.3.1.179). Genes: NELON_01670 (D4DRE4)
  a fatty acyl-[ACP] + malonyl-[ACP] + H(+) = a 3-oxoacyl-[ACP] + holo-[ACP] + CO2 [RHEA:22836]
  (9Z)-hexadecenoyl-[ACP] + malonyl-[ACP] + H(+) = 3-oxo-(11Z)-octadecenoyl-[ACP] + holo-[ACP] + CO2 [RHEA:55040]
Other members. Genes: acpP (NELON_01665, D4DRE3), NELON_09965 (A0A0B5CP81)
